Tetrahydrofolate interconversion in Aeromonas salmonicida subsp. pectinolytica 34mel

Class: One-carbon metabolism. Proteins placed by automatic annotation (unreviewed entries).

Member: glycine hydroxymethyltransferase (EC 2.1.2.1). Genes: glyA (Asalp_36950, T0QWR9)
  (6R)-5,10-methylene-5,6,7,8-tetrahydrofolate + glycine + H2O = (6S)-5,6,7,8-tetrahydrofolate + L-serine [RHEA:15481]
Member: methylenetetrahydrofolate reductase (NADH) (EC 1.5.1.54); methylenetetrahydrofolate reductase [NAD(P)H] (EC 1.5.1.20). Genes: metF (Asalp_41150, T0PJF5)
  (6S)-5-methyl-5,6,7,8-tetrahydrofolate + NAD(+) = (6R)-5,10-methylene-5,6,7,8-tetrahydrofolate + NADH + H(+) [RHEA:19821]
Member: formate--tetrahydrofolate ligase (EC 6.3.4.3). Genes: fhs (Asalp_17590, T0QXB0)
  (6S)-5,6,7,8-tetrahydrofolate + formate + ATP = (6R)-10-formyltetrahydrofolate + ADP + phosphate [RHEA:20221]
Member: methenyltetrahydrofolate cyclohydrolase (EC 3.5.4.9); methylenetetrahydrofolate dehydrogenase (NADP(+)) (EC 1.5.1.5). Genes: folD (Asalp_21910, T0QV72)
  (6R)-5,10-methenyltetrahydrofolate + H2O = (6R)-10-formyltetrahydrofolate + H(+) [RHEA:23700]
  (6R)-5,10-methylene-5,6,7,8-tetrahydrofolate + NADP(+) = (6R)-5,10-methenyltetrahydrofolate + NADPH [RHEA:22812]
